Organism: Aspergillus pseudotamarii. Proteins placed by automatic annotation (unreviewed entries).

Sub-pathway: acetoacetate and fumarate from L-phenylalanine
Step 6 of 6: fumarylacetoacetase (EC 3.7.1.2). Genes: BDV38DRAFT_294102 (A0A5N6SMZ7), BDV38DRAFT_246673 (A0A5N6SSS5)
  4-fumarylacetoacetate + H2O = acetoacetate + fumarate + H(+) [RHEA:10244]

Not placed at a step:
Other members. Genes: BDV38DRAFT_246679 (A0A5N6SSQ8), BDV38DRAFT_246674 (A0A5N6SW94), BDV38DRAFT_270083 (A0A5N6T0V6), BDV38DRAFT_19281 (A0A5N6T2R7)

Pathway: L-phenylalanine degradation (amino-acid degradation) in Aspergillus pseudotamarii.
